Organism: Candidatus Syntropharchaeum caldarium. Proteins placed by automatic annotation (unreviewed entries).

Sub-pathway: UDP from UMP (UMPK route)
Step 1 of 1: UMP kinase (EC 2.7.4.22). Genes: pyrH (SCAL_000202, A0A1F2PD06)
  UMP + ATP = UDP + ADP [RHEA:24400]

Sub-pathway: CTP from UDP
Step 2 of 2: CTP synthase (glutamine hydrolyzing) (EC 6.3.4.2). Genes: pyrG (SCAL_001171, A0A1F2PAY1)
  UTP + L-glutamine + ATP + H2O = CTP + L-glutamate + ADP + phosphate + 2 H(+) [RHEA:26426]
  UTP + NH4(+) + ATP = CTP + ADP + phosphate + 2 H(+) [RHEA:16597]
  L-glutamine + H2O = L-glutamate + NH4(+) [RHEA:15889]

Pathway: CTP biosynthesis via de novo pathway (pyrimidine metabolism) in Candidatus Syntropharchaeum caldarium.
